Aromatic Compounds Degradation, B Ketoadipate pathway in Paenibacillus gorillae
Subsystem of EMBL GEMs Paenibacillus gorillae, a genome-scale metabolic model of Paenibacillus gorillae. It holds 7 reactions and 4 genes.
The model file names no subsystems; reactions are grouped by the subsystem or pathway that their identifiers have in BiGG, VMH, KEGG or MetaCyc, so a group may be only a fragment of its pathway.

- H+ + Nicotinamide adenine dinucleotide - reduced + O2 + Benzoate → Nicotinamide adenine dinucleotide + Cis-1,2-Dihydroxycyclohexa-3,5-diene-1-carboxylate in the cytosol. Benzoate 1,2-dioxygenase (EC 1.14.12.10), no gene assigned.
- Nicotinamide adenine dinucleotide + Cis-1,2-Dihydroxycyclohexa-3,5-diene-1-carboxylate → CO2 + Nicotinamide adenine dinucleotide - reduced + Catechol in the cytosol. 1,2-dihydrodihydroxybenzoate dehydrogenase (EC 1.3.1.25), encoded by WP_042161091.1.
- 3-Dehydroshikimate → H2O + 3,4-Dihydroxybenzoate in the cytosol. Dehydroshikimate dehydratase (EC 4.2.1.118), encoded by WP_042170416.1.
- O2 + 3,4-Dihydroxybenzoate → 2 H+ + Cis,cis-Butadiene-1,2,4-tricarboxylate in the cytosol. Protocatechuate 3 4 dioxygenase (EC 1.13.11.3), no gene assigned.
- H+ + Cis,cis-Butadiene-1,2,4-tricarboxylate → 4-Carboxymuconolactone in the cytosol. MUCCY kt (EC 5.5.1.2), no gene assigned.
- H+ + 4-Carboxymuconolactone → CO2 + 5-Oxo-4,5-dihydrofuran-2-acetate in the cytosol. 4CMLCL kt (EC 4.1.1.44), encoded by WP_081735204.1.
- H2O + 5-Oxo-4,5-dihydrofuran-2-acetate → H+ + 3-Oxoadipate in the cytosol. 3-oxoadipate enol-lactone hydrolase (EC 3.1.1.24), encoded by WP_042169078.1.